# Mitophagy - animal - Lingula anatina
KEGG pathway lak04137
Organism: Lingula anatina (Eukaryotes > Animals > other Protostomes > Brachiopoda)
Derived from the reference map by orthology, which does not show that the pathway is active here.
Class: Cellular Processes > Transport and catabolism

Interactions and regulation (reference wiring, genes placed by orthology)
  Key: -> activation, -| inhibition, => induced expression, =| repressed expression, --- binding, -+- dissociation, ..> indirect effect, -/- lost interaction, ... state change.
  LOC106150884 -> the complex of 106152458 [RP-S27Ae]/106157859 [RP-S27Ae]/106162602 [UBB_C] + 106176815 [MFN2] group (106176815 [MFN2], 106178351 [MFN2], 106161848 [RHOT1], 106155809 [FKBP8], 106151075 [TOM70], 106170274 [TOM70]) (ubiquitination)
  106161242 [SMURF]/106177109 [SMURF] -> the complex of 106152458 [RP-S27Ae]/106157859 [RP-S27Ae]/106162602 [UBB_C] + 106176815 [MFN2] group (ubiquitination)
  106152529 [TRAF2] group (106152529 [TRAF2], 106156836 [TRAF2], 106157982 [TRAF2], 106165819 [TRAF2], 106167630 [TRAF2], 106171106 [TRAF2], 106174963 [TRAF2], 106179037 [TRAF2]) -> the complex of 106152458 [RP-S27Ae]/106157859 [RP-S27Ae]/106162602 [UBB_C] + 106176815 [MFN2] group (ubiquitination)
  106180938 [MARCH5] -> the complex of 106152458 [RP-S27Ae]/106157859 [RP-S27Ae]/106162602 [UBB_C] + 106176815 [MFN2] group (ubiquitination)
  106164451 [AMBRA1] -> 106175425 [PINK1]; 106174264 [HUWE1]
  106174264 [HUWE1] -> the complex of 106152458 [RP-S27Ae]/106157859 [RP-S27Ae]/106162602 [UBB_C] + 106176815 [MFN2] group (ubiquitination)
  the complex of 106175425 [PINK1] + 106156765 [TOM40]/106180423 [TOM40] + 106151075 [TOM70]/106170274 [TOM70] + 106165369 [TOM20] -> 106182012 [SIAH1]; 106159127 [ARIH1]; 106171888 [BECN]/106171903 [BECN]
  the complex of 106175425 [PINK1] + 106156765 [TOM40]/106180423 [TOM40] + 106151075 [TOM70]/106170274 [TOM70] + 106165369 [TOM20] -> 106166390 [PARK2] (phosphorylation)
  106159127 [ARIH1] -> the complex of 106152458 [RP-S27Ae]/106157859 [RP-S27Ae]/106162602 [UBB_C] + 106176815 [MFN2] group (ubiquitination)
  106182012 [SIAH1] -> the complex of 106152458 [RP-S27Ae]/106157859 [RP-S27Ae]/106162602 [UBB_C] + 106176815 [MFN2] group (ubiquitination)
  106166390 [PARK2] -> the complex of 106152458 [RP-S27Ae]/106157859 [RP-S27Ae]/106162602 [UBB_C] + 106176815 [MFN2] group (ubiquitination)
  106166390 [PARK2] -| 106176815 [MFN2]/106178351 [MFN2]
  106176815 [MFN2]/106178351 [MFN2] --- 106157245 [OPA1]
  106166391 [MUL1] -> the complex of 106152458 [RP-S27Ae]/106157859 [RP-S27Ae]/106162602 [UBB_C] + 106176815 [MFN2] group (ubiquitination)
  106167428 [TBK1]/106176722 [TBK1] -> 106158993 [SQSTM1]/106166208 [SQSTM1]/112042683 [SQSTM1] (phosphorylation)
  106158993 [SQSTM1]/106166208 [SQSTM1]/112042683 [SQSTM1] --- 106154602 [GABARAP] group (106154602 [GABARAP], 106160890 [GABARAP], 106178447 [GABARAP], 106178512 [GABARAP], 106154233 [MAP1LC], 106156530 [MAP1LC], 106156668 [MAP1LC])
  106175210 [USP15] -| 106176815 [MFN2] group
  106176815 [MFN2] group --- 106162507 [TAX1BP1]/106163814 [TAX1BP1]/106175544 [TAX1BP1]; 106158993 [SQSTM1]/106166208 [SQSTM1]/112042683 [SQSTM1]
  106162507 [TAX1BP1]/106163814 [TAX1BP1]/106175544 [TAX1BP1] --- 106154602 [GABARAP] group
  106167384 [USP30] -| 106176815 [MFN2] group
  106170957 [CSNK2A]/106180763 [CSNK2B] -| 106150955 [FUNDC1] (phosphorylation)
  106150955 [FUNDC1] --- 106154602 [GABARAP] group
  106155308 [SRC] -| 106150955 [FUNDC1] (phosphorylation)
  106158387 [ULK1] -> 106150955 [FUNDC1]; 106170584 [BNIP3] (phosphorylation)
  106170584 [BNIP3] --- 106154602 [GABARAP] group
  LOC106169662 -| 106150955 [FUNDC1] (dephosphorylation)
  106171253 [KRAS] group (106171253 [KRAS], 106159879 [MRAS], 106171929 [MRAS], LOC106166396) -> 106156050 [HIF1A] (indirect effect)
  106156050 [HIF1A] => 106170584 [BNIP3]
  106165642 [EIF2S1] -> 106171294 [ATF4]/106174243 [ATF4]
  106171294 [ATF4]/106174243 [ATF4] => 106166390 [PARK2]
  LOC106176904 -> 106165046 [JUN] (phosphorylation)
  106155809 [FKBP8] --- 106154602 [GABARAP] group
  106166391 [MUL1] --- 106154602 [GABARAP] group
  106159164 [SAM50]/106180752 [SAM50] --- 106154602 [GABARAP] group
  106174917 [PHB2] --- 106154602 [GABARAP] group
  106155001 [MTX]/106155419 [MTX]/106169346 [MTX] --- 106154602 [GABARAP] group
  LOC106181888/106181995 [RABGEF1] -> LOC106170722
  the complex of LOC106151739 + LOC106168790 -> 106152747 [RAB7A]/106154174 [RAB7A]/106179534 [RAB7A]
  106166390 [PARK2] -> LOC106177684 (indirect effect)
  106151594 [FIS1]/106151595 [FIS1] -> 106167354 [TBC1D15]/106174834 [TBC1D15]
  106167354 [TBC1D15]/106174834 [TBC1D15] -> 106152747 [RAB7A]/106154174 [RAB7A]/106179534 [RAB7A]

Genes
  106164451: activating molecule in BECN1-regulated autophagy protein 1 [K17985]
  106175425: serine/threonine-protein kinase PINK1, mitochondrial isoform X1 [K05688; EC 2.7.11.1]
  106156765: mitochondrial import receptor subunit TOM40 homolog 1 [K11518]
  106180423: mitochondrial import receptor subunit TOM40 homolog 2-like [K11518]
  106165369: mitochondrial import receptor subunit TOM20 homolog [K17770]
  106151075: mitochondrial import receptor subunit TOM70 [K17768]
  106170274: mitochondrial import receptor subunit TOM70 [K17768]
  106166390: E3 ubiquitin-protein ligase parkin isoform X1 [K04556; EC 2.3.2.31]
  106180938: E3 ubiquitin-protein ligase MARCH5 [K10660; EC 2.3.2.27]
  106152529: TNF receptor-associated factor 2-like [K03173; EC 2.3.2.27]
  106156836: TNF receptor-associated factor 2 [K03173; EC 2.3.2.27]
  106157982: TNF receptor-associated factor 2 [K03173; EC 2.3.2.27]
  106165819: TNF receptor-associated factor 2-like [K03173; EC 2.3.2.27]
  106167630: TNF receptor-associated factor 2 [K03173; EC 2.3.2.27]
  106171106: TNF receptor-associated factor 2-like [K03173; EC 2.3.2.27]
  106174963: TNF receptor-associated factor 2 [K03173; EC 2.3.2.27]
  106179037: TNF receptor-associated factor 2 [K03173; EC 2.3.2.27]
  106161242: E3 ubiquitin-protein ligase SMURF2 [K04678; EC 2.3.2.26]
  106177109: E3 ubiquitin-protein ligase SMURF2-like isoform X1 [K04678; EC 2.3.2.26]
  LOC106150884 (106150884): E3 ubiquitin-protein ligase AMFR [K10636; EC 2.3.2.36]
  106166391: mitochondrial ubiquitin ligase activator of nfkb 1-A [K15688; EC 2.3.2.27]
  106174264: E3 ubiquitin-protein ligase HUWE1 [K10592; EC 2.3.2.26]
  106182012: E3 ubiquitin-protein ligase SIAH1 [K04506; EC 2.3.2.27]
  106159127: E3 ubiquitin-protein ligase arih1 [K11968; EC 2.3.2.31]
  106176815: mitofusin-2 [K06030; EC 3.6.5.-]
  106178351: mitofusin-2-like isoform X1 [K06030; EC 3.6.5.-]
  106161848: mitochondrial Rho GTPase 1-A isoform X1 [K07870; EC 3.6.5.-]
  106152458: ubiquitin-40S ribosomal protein S27a [K02977]
  106157859: ubiquitin-40S ribosomal protein S27a [K02977]
  106162602: ubiquitin-60S ribosomal protein L40 [K08770]
  106162507: uncharacterized protein LOC106162507 [K21347]
  106163814: tax1-binding protein 1 homolog [K21347]
  106175544: tax1-binding protein 1 homolog B-like [K21347]
  106158993: sequestosome-1-like [K14381]
  106166208: sequestosome-1 [K14381]
  112042683: uncharacterized protein LOC112042683 [K14381]
  106167428: serine/threonine-protein kinase TBK1-like [K05410; EC 2.7.11.10]
  106176722: serine/threonine-protein kinase TBK1-like [K05410; EC 2.7.11.10]
  106154602: gamma-aminobutyric acid receptor-associated protein [K08341]
  106160890: gamma-aminobutyric acid receptor-associated protein [K08341]
  106178447: autophagy-related protein 8 [K08341]
  106178512: gamma-aminobutyric acid receptor-associated protein-like 2 [K08341]
  106154233: microtubule-associated proteins 1A/1B light chain 3C-like [K10435]
  106156530: microtubule-associated proteins 1A/1B light chain 3C-like [K10435]
  106156668: microtubule-associated proteins 1A/1B light chain 3A [K10435]
  106171888: beclin-1 [K08334]
  106171903: beclin-1-like [K08334]
  106175210: ubiquitin carboxyl-terminal hydrolase 15 isoform X1 [K21343; EC 3.4.19.12]
  106167384: ubiquitin carboxyl-terminal hydrolase 30 [K11851; EC 3.4.19.12]
  LOC106169662 (106169662): serine/threonine-protein phosphatase PGAM5, mitochondrial isoform X1 [K15637; EC 3.1.3.16]
  106170957: casein kinase II subunit alpha isoform X1 [K03097; EC 2.7.11.1]
  106180763: casein kinase II subunit beta isoform X1 [K03115]
  106155308: tyrosine-protein kinase Fer isoform X2 [K05704; EC 2.7.10.2]
  106158387: serine/threonine-protein kinase 4 homolog B-like [K21357; EC 2.7.11.1]
  106150955: FUN14 domain-containing protein 1 [K17986]
  106170584: BCL2/adenovirus E1B 19 kDa protein-interacting protein 3 [K15464]
  106155809: peptidyl-prolyl cis-trans isomerase FKBP8 [K09574; EC 5.2.1.8]
  106159164: sorting and assembly machinery component 50 homolog B-like [K07277]
  106180752: sorting and assembly machinery component 50 homolog B-like [K07277]
  106174917: prohibitin-2 [K17081]
  106155001: metaxin-2-like [K17776]
  106155419: metaxin-1 isoform X1 [K17776]
  106169346: metaxin-2 isoform X1 [K17776]
  106165642: eukaryotic translation initiation factor 2 subunit 1 [K03237]
  106171294: activating transcription factor of chaperone [K04374]
  106174243: cyclic AMP-dependent transcription factor ATF-4-like [K04374]
  LOC106176904 (106176904): stress-activated protein kinase JNK [K04440; EC 2.7.11.24]
  106165046: transcription factor AP-1 [K04448]
  106171253: GTPase HRas [K07827]
  106159879: ras-related protein M-Ras-like isoform X1 [K07831]
  106171929: ras-related protein M-Ras-like [K07831]
  LOC106166396 (106166396): ras-related protein R-Ras2-like [K07830]
  106156050: hypoxia-inducible factor 1-alpha isoform X1 [K08268]
  106161387: forkhead box protein O4 [K09408]
  106167332: forkhead box protein O-like [K09408]
  LOC106177684 (106177684): transcription factor EC isoform X1 [K09455]
  LOC106181888 (106181888): rab5 GDP/GTP exchange factor [K20131]
  106181995: ankyrin repeat domain-containing protein 27-like [K20131]
  LOC106170722 (106170722): ras-related protein Rab-5C [K07888]
  LOC106151739 (106151739): vacuolar fusion protein MON1 homolog A [K20195]
  LOC106168790 (106168790): vacuolar fusion protein CCZ1 homolog [K27045]
  106152747: ras-related protein Rab-7a [K07897; EC 3.6.5.2]
  106154174: ras-related protein Rab-7a isoform X1 [K07897; EC 3.6.5.2]
  106179534: ras-related protein Rab-7a [K07897; EC 3.6.5.2]
  106167354: TBC1 domain family member 15 [K20168]
  106174834: TBC1 domain family member 15 isoform X1 [K20168]
  106151594: mitochondrial fission 1 protein-like [K17969]
  106151595: mitochondrial fission 1 protein-like [K17969]
  106166078: autophagy-related protein 9A [K17907]
  106171792: autophagy-related protein 9A [K17907]
  106157245: dynamin-like 120 kDa protein, mitochondrial [K17079; EC 3.6.5.5]
  LOC106165034 (106165034): transitional endoplasmic reticulum ATPase isoform X1 [K13525]
